L-threonine biosynthesis in Allorhodopirellula heiligendammensis

Class: Amino-acid biosynthesis. Proteins placed by automatic annotation (unreviewed entries).

Sub-pathway: L-threonine from L-aspartate
Step 1 of 5: aspartate kinase (EC 2.7.2.4). Genes: ask (Poly21_06770, A0A5C6C5B7)
  L-aspartate + ATP = 4-phospho-L-aspartate + ADP [RHEA:23776]
Step 2 of 5: aspartate-semialdehyde dehydrogenase (EC 1.2.1.11). Genes: asd (Poly21_17700, A0A5C6C679)
  L-aspartate 4-semialdehyde + phosphate + NADP(+) = 4-phospho-L-aspartate + NADPH + H(+) [RHEA:24284]
Step 3 of 5: homoserine dehydrogenase (EC 1.1.1.3). Genes: hom (Poly21_44030, A0A5C6BGV8)
  L-homoserine + NADP(+) = L-aspartate 4-semialdehyde + NADPH + H(+) [RHEA:15761]
